Target: A6J712
Organism: Rattus norvegicus (translated from human by orthology)
Evidence: text mining, prediction, high-throughput screens or automatic expansion of pathway diagrams; not curated as such by hand
Identifier: A6J712

Text-mined or predicted regulation:
1. Prkca acts on A6J712 [NetworKIN; PMID 17570479]
2. Transcription factors without a cited paper, each regulates transcription of A6J712: A0A8I5ZMQ8, E2f4, Ets1, Fos, Foxp1, Gata3, Hnf4a, Tfap2c [PAZAR, DoRothEA confidence D]